Organism: Diaphorobacter nitroreducens SL-205, genome GCF_002214645.1 (Betaproteobacteria); 1 of 4 orthologous groups of one pathway present.

- TamB, Autotransporter translocation and assembly protein TamB (COG2911): BA022_RS18305 (WP_088888394.1, 1380 aa)
Not found in this genome: FhaC (COG2831), Hia (COG5295), EstA (COG5571)

Pathway or system: Type V secretion system.
